Organism: Erigeron canadensis
Source: MapMan bin assignment (PLAZA 5.0)

Genes assigned to this bin (2):
- ECA234G0903
- ECA234G3781

MapMan bin: Protein biosynthesis > ribosome biogenesis > large ribosomal subunit (LSU) > LSU processome > pre-60S ribosomal subunit nuclear export > NOC export complexes > component NOC1/SWA2
Identifier: 17.1.2.2.2.1.1
Parent bin: Protein biosynthesis > ribosome biogenesis > large ribosomal subunit (LSU) > LSU processome > pre-60S ribosomal subunit nuclear export > NOC export complexes
